EMBL GEMs Nocardia brevicatena NBRC 12119: Cell Envelope Biosynthesis
Organism: Nocardia brevicatena NBRC 12119
107 reactions and 52 genes.
The model file names no subsystems; reactions are grouped by the subsystem or pathway that their identifiers have in BiGG, VMH, KEGG or MetaCyc, so a group may be only a fragment of its pathway.

1. 3-oxoacyl-[acyl-carrier-protein] reductase (n-C4:0) (3OAR40), EC 1.1.1.100
   Acetoacetyl-ACP + H+ + NADPH ⇌ (3R)-3-Hydroxyacyl-[acyl-carrier protein] + NADP+  (cytosol)
   Genes: WP_040834371.1 or WP_040834952.1 or WP_040840312.1 or WP_040841382.1 or WP_040841892.1 or WP_083864518.1

2. 3-hydroxyacyl-[acyl-carrier-protein] dehydratase (n-C4:0) (3HAD40), EC 4.2.1.58
   (3R)-3-Hydroxyacyl-[acyl-carrier protein] → But-2-enoyl-[acyl-carrier protein] + H2O  (cytosol)

3. Enoyl-[acyl-carrier-protein] reductase (NADH) (n-C4:0) (EAR40x), EC 2.3.1.-
   But-2-enoyl-[acyl-carrier protein] + H+ + NADH → Butyryl-ACP (n-C4:0ACP) + NAD+  (cytosol)
   Genes: WP_040839228.1

4. 3-oxoacyl-[acyl-carrier-protein] synthase (n-C6:0) (3OAS60), EC 2.3.1.86
   Butyryl-ACP (n-C4:0ACP) + H+ + Malonyl-[acyl-carrier protein] → 3-Oxohexanoyl-[acyl-carrier protein] + Acyl carrier protein + CO2  (cytosol)
   Genes: WP_040838857.1

5. 3-oxoacyl-[acyl-carrier-protein] reductase (n-C6:0) (3OAR60), EC 2.3.1.86
   3-Oxohexanoyl-[acyl-carrier protein] + H+ + NADPH ⇌ (R)-3-Hydroxyhexanoyl-[acyl-carrier protein] + NADP+  (cytosol)
   Genes: WP_040834371.1 or WP_040834952.1 or WP_040840312.1 or WP_040841382.1 or WP_040841892.1 or WP_083864518.1

6. 3-hydroxyacyl-[acyl-carrier-protein] dehydratase (n-C6:0) (3HAD60), EC 4.2.1.59
   (R)-3-Hydroxyhexanoyl-[acyl-carrier protein] → H2O + Trans-Hex-2-enoyl-[acyl-carrier protein]  (cytosol)

7. Enoyl-[acyl-carrier-protein] reductase (NADH) (n-C6:0) (EAR60x), EC 2.3.1.-
   H+ + NADH + Trans-Hex-2-enoyl-[acyl-carrier protein] → Hexanoyl-ACP (n-C6:0ACP) + NAD+  (cytosol)
   Genes: WP_040839228.1

8. 3-oxoacyl-[acyl-carrier-protein] synthase (n-C8:0) (3OAS80), EC 2.3.1.86
   H+ + Hexanoyl-ACP (n-C6:0ACP) + Malonyl-[acyl-carrier protein] → 3-Oxooctanoyl-[acyl-carrier protein] + Acyl carrier protein + CO2  (cytosol)
   Genes: WP_040838857.1

9. 3-oxoacyl-[acyl-carrier-protein] reductase (n-C8:0) (3OAR80), EC 2.3.1.86
   3-Oxooctanoyl-[acyl-carrier protein] + H+ + NADPH ⇌ (R)-3-Hydroxyoctanoyl-[acyl-carrier protein] + NADP+  (cytosol)
   Genes: WP_040834371.1 or WP_040834952.1 or WP_040840312.1 or WP_040841382.1 or WP_040841892.1 or WP_083864518.1

10. 3-hydroxyacyl-[acyl-carrier-protein] dehydratase (n-C8:0) (3HAD80), EC 4.2.1.59
   (R)-3-Hydroxyoctanoyl-[acyl-carrier protein] → H2O + Trans-Oct-2-enoyl-[acyl-carrier protein]  (cytosol)

11. Enoyl-[acyl-carrier-protein] reductase (NADH) (n-C8:0) (EAR80x), EC 2.3.1.-
   H+ + NADH + Trans-Oct-2-enoyl-[acyl-carrier protein] → NAD+ + Octanoyl-ACP (n-C8:0ACP)  (cytosol)
   Genes: WP_040839228.1

12. 3-oxoacyl-[acyl-carrier-protein] synthase (n-C10:0) (3OAS100), EC 2.3.1.86
   H+ + Malonyl-[acyl-carrier protein] + Octanoyl-ACP (n-C8:0ACP) → 3-Oxodecanoyl-[acyl-carrier protein] + Acyl carrier protein + CO2  (cytosol)
   Genes: WP_040838857.1

13. 3-oxoacyl-[acyl-carrier-protein] reductase (n-C10:0) (3OAR100), EC 2.3.1.86
   3-Oxodecanoyl-[acyl-carrier protein] + H+ + NADPH ⇌ (R)-3-Hydroxydecanoyl-[acyl-carrier protein] + NADP+  (cytosol)
   Genes: WP_040834371.1 or WP_040834952.1 or WP_040840312.1 or WP_040841382.1 or WP_040841892.1 or WP_083864518.1

14. 3-hydroxyacyl-[acyl-carrier-protein] dehydratase (n-C10:0) (3HAD100), EC 4.2.1.59
   (R)-3-Hydroxydecanoyl-[acyl-carrier protein] → H2O + Trans-Dec-2-enoyl-[acyl-carrier protein]  (cytosol)

15. Enoyl-[acyl-carrier-protein] reductase (NADH) (n-C10:0) (EAR100x), EC 2.3.1.-
   H+ + NADH + Trans-Dec-2-enoyl-[acyl-carrier protein] → Decanoyl-ACP (n-C10:0ACP) + NAD+  (cytosol)
   Genes: WP_040839228.1

16. 3-oxoacyl-[acyl-carrier-protein] synthase (n-C12:0) (3OAS120), EC 2.3.1.86
   Decanoyl-ACP (n-C10:0ACP) + H+ + Malonyl-[acyl-carrier protein] → 3-Oxododecanoyl-[acyl-carrier protein] + Acyl carrier protein + CO2  (cytosol)
   Genes: WP_040838857.1

17. 3-oxoacyl-[acyl-carrier-protein] reductase (n-C12:0) (3OAR120), EC 2.3.1.86
   3-Oxododecanoyl-[acyl-carrier protein] + H+ + NADPH ⇌ (R)-3-Hydroxydodecanoyl-[acyl-carrier protein] + NADP+  (cytosol)
   Genes: WP_040834371.1 or WP_040834952.1 or WP_040840312.1 or WP_040841382.1 or WP_040841892.1 or WP_083864518.1

18. 3-hydroxyacyl-[acyl-carrier-protein] dehydratase (n-C12:0) (3HAD120), EC 4.2.1.59
   (R)-3-Hydroxydodecanoyl-[acyl-carrier protein] → H2O + Trans-Dodec-2-enoyl-[acyl-carrier protein]  (cytosol)

19. Enoyl-[acyl-carrier-protein] reductase (NADH) (n-C12:0) (EAR120x), EC 2.3.1.-
   H+ + NADH + Trans-Dodec-2-enoyl-[acyl-carrier protein] → Dodecanoyl-ACP (n-C12:0ACP) + NAD+  (cytosol)
   Genes: WP_040839228.1

20. 3-oxoacyl-[acyl-carrier-protein] synthase (n-C14:0) (3OAS140), EC 2.3.1.86
   Dodecanoyl-ACP (n-C12:0ACP) + H+ + Malonyl-[acyl-carrier protein] → 3-Oxotetradecanoyl-[acyl-carrier protein] + Acyl carrier protein + CO2  (cytosol)
   Genes: WP_040838857.1

21. 3-oxoacyl-[acyl-carrier-protein] reductase (n-C14:0) (3OAR140), EC 2.3.1.86
   3-Oxotetradecanoyl-[acyl-carrier protein] + H+ + NADPH ⇌ (R)-3-Hydroxytetradecanoyl-[acyl-carrier protein] + NADP+  (cytosol)
   Genes: WP_040834371.1 or WP_040834952.1 or WP_040840312.1 or WP_040841382.1 or WP_040841892.1 or WP_083864518.1

22. 3-hydroxyacyl-[acyl-carrier-protein] dehydratase (n-C14:0) (3HAD140), EC 4.2.1.59
   (R)-3-Hydroxytetradecanoyl-[acyl-carrier protein] → H2O + Trans-Tetradec-2-enoyl-[acyl-carrier protein]  (cytosol)

23. Enoyl-[acyl-carrier-protein] reductase (NADH) (n-C14:0) (EAR140x), EC 2.3.1.-
   H+ + NADH + Trans-Tetradec-2-enoyl-[acyl-carrier protein] → Myristoyl-ACP (n-C14:0ACP) + NAD+  (cytosol)
   Genes: WP_040839228.1

24. 3-oxoacyl-[acyl-carrier-protein] synthase (n-C16:0) (3OAS160), EC 2.3.1.86
   H+ + Malonyl-[acyl-carrier protein] + Myristoyl-ACP (n-C14:0ACP) → 3-Oxohexadecanoyl-[acyl-carrier protein] + Acyl carrier protein + CO2  (cytosol)
   Genes: WP_040838857.1

25. 3-oxoacyl-[acyl-carrier-protein] reductase (n-C16:0) (3OAR160), EC 2.3.1.86
   3-Oxohexadecanoyl-[acyl-carrier protein] + H+ + NADPH ⇌ R-3-hydroxypalmitoyl-[acyl-carrier protein] + NADP+  (cytosol)
   Genes: WP_040834371.1 or WP_040834952.1 or WP_040840312.1 or WP_040841382.1 or WP_040841892.1 or WP_083864518.1

26. 3-hydroxyacyl-[acyl-carrier-protein] dehydratase (n-C16:0) (3HAD160), EC 4.2.1.59
   R-3-hydroxypalmitoyl-[acyl-carrier protein] → H2O + Trans-Hexadec-2-enoyl-[acyl-carrier protein]  (cytosol)

27. Enoyl-[acyl-carrier-protein] reductase (NADH) (n-C16:0) (EAR160x), EC 1.3.1.9
   H+ + NADH + Trans-Hexadec-2-enoyl-[acyl-carrier protein] → NAD+ + Palmitoyl-ACP (n-C16:0ACP)  (cytosol)
   Genes: WP_040839228.1

28. 3-oxoacyl-[acyl-carrier-protein] synthase (n-C18:0) (3OAS180), EC 2.3.1.41
   H+ + Malonyl-[acyl-carrier protein] + Palmitoyl-ACP (n-C16:0ACP) → 3-Oxooctadecanoyl-[acyl-carrier protein] + Acyl carrier protein + CO2  (cytosol)
   Genes: WP_040838857.1

29. 3-oxoacyl-[acyl-carrier-protein] reductase (n-C18:0) (3OAR180), EC 1.1.1.100
   3-Oxooctadecanoyl-[acyl-carrier protein] + H+ + NADPH ⇌ (R)-3-Hydroxyoctadecanoyl-[acyl-carrier protein] + NADP+  (cytosol)
   Genes: WP_040834371.1 or WP_040834952.1 or WP_040840312.1 or WP_040841382.1 or WP_040841892.1 or WP_083864518.1

30. 3-hydroxyacyl-[acyl-carrier-protein] dehydratase (n-C18:0) (3HAD180), EC 4.2.1.61
   (R)-3-Hydroxyoctadecanoyl-[acyl-carrier protein] → H2O + Trans-octadec-2-enoyl-[acyl-carrier protein]  (cytosol)

31. Enoyl-[acyl-carrier-protein] reductase (NADH) (n-C18:0) (EAR180x), EC 1.3.1.9
   H+ + NADH + Trans-octadec-2-enoyl-[acyl-carrier protein] → NAD+ + Octadecanoyl-ACP (n-C18:0ACP)  (cytosol)
   Genes: WP_040839228.1

32. Acyl-[acyl-carrier-protein] synthetase (n-C14:0) (AACPS1), EC 6.2.1.20
   Acyl carrier protein + ATP + Tetradecanoate (n-C14:0) → AMP + Myristoyl-ACP (n-C14:0ACP) + Diphosphate  (cytosol)
   Genes: WP_040837816.1 or WP_051163406.1

33. Acyl-[acyl-carrier-protein] synthetase  (n-C14:1) (AACPS2), EC 6.2.1.20
   Acyl carrier protein + ATP + Tetradecenoate (n-C14:1) → AMP + Diphosphate + Cis-tetradec-7-enoyl-[acyl-carrier protein] (n-C14:1)  (cytosol)
   Genes: WP_040837816.1 or WP_051163406.1

34. 3-oxoacyl-[acyl-carrier-protein] synthase (n-C16:1) (3OAS161), EC 2.3.1.41
   H+ + Malonyl-[acyl-carrier protein] + Cis-tetradec-7-enoyl-[acyl-carrier protein] (n-C14:1) → 3-oxo-cis-palm-9-eoyl-[acyl-carrier protein] + Acyl carrier protein + CO2  (cytosol)
   Genes: WP_040838857.1

35. 3-oxoacyl-[acyl-carrier-protein] reductase (n-C16:1) (3OAR161), EC 1.1.1.100
   3-oxo-cis-palm-9-eoyl-[acyl-carrier protein] + H+ + NADPH → (R)-3-hydroxy-cis-palm-9-eoyl-[acyl-carrier protein] + NADP+  (cytosol)
   Genes: WP_040834371.1 or WP_040834952.1 or WP_040840312.1 or WP_040841382.1 or WP_040841892.1 or WP_083864518.1

36. 3-hydroxyacyl-[acyl-carrier-protein] dehydratase (n-C16:1) (3HAD161), EC 4.2.1.61
   (R)-3-hydroxy-cis-palm-9-eoyl-[acyl-carrier protein] → H2O + Trans-3-cis-9-palmitoleoyl-[acyl-carrier protein]  (cytosol)

37. Enoyl-[acyl-carrier-protein] reductase (NADH) (n-C16:1) (EAR161x), EC 1.3.1.9
   H+ + NADH + Trans-3-cis-9-palmitoleoyl-[acyl-carrier protein] → Cis-hexadec-9-enoyl-[acyl-carrier protein] (n-C16:1) + NAD+  (cytosol)
   Genes: WP_040839228.1

38. 3-oxoacyl-[acyl-carrier-protein] synthase (n-C18:1) (3OAS181), EC 2.3.1.179
   H+ + Cis-hexadec-9-enoyl-[acyl-carrier protein] (n-C16:1) + Malonyl-[acyl-carrier protein] → 3-oxo-cis-vacc-11-enoyl-[acyl-carrier protein] + Acyl carrier protein + CO2  (cytosol)
   Genes: WP_040838857.1

39. 3-oxoacyl-[acyl-carrier-protein] reductase (n-C18:1) (3OAR181), EC 1.1.1.100
   3-oxo-cis-vacc-11-enoyl-[acyl-carrier protein] + H+ + NADPH → (R)-3-hydroxy-cis-vacc-11-enoyl-[acyl-carrier protein] + NADP+  (cytosol)
   Genes: WP_040834371.1 or WP_040834952.1 or WP_040840312.1 or WP_040841382.1 or WP_040841892.1 or WP_083864518.1

40. 3-hydroxyacyl-[acyl-carrier-protein] dehydratase (n-C18:1) (3HAD181), EC 4.2.1.61
   (R)-3-hydroxy-cis-vacc-11-enoyl-[acyl-carrier protein] → H2O + Trans-3-cis-11-vacceoyl-[acyl-carrier protein]  (cytosol)

41. Enoyl-[acyl-carrier-protein] reductase (NADH) (n-C18:1) (EAR181x), EC 1.3.1.9
   H+ + NADH + Trans-3-cis-11-vacceoyl-[acyl-carrier protein] → NAD+ + Cis-octadec-11-enoyl-[acyl-carrier protein] (n-C18:1)  (cytosol)
   Genes: WP_040839228.1

42. Acyl-[acyl-carrier-protein] synthetase  (n-C16:0) (AACPS3), EC 6.2.1.20
   Acyl carrier protein + ATP + Hexadecanoate (n-C16:0) → AMP + Palmitoyl-ACP (n-C16:0ACP) + Diphosphate  (cytosol)
   Genes: WP_040837816.1 or WP_051163406.1

43. Acyl-[acyl-carrier-protein] synthetase  (n-C16:1) (AACPS4)
   Acyl carrier protein + ATP + Hexadecenoate (n-C16:1) → AMP + Cis-hexadec-9-enoyl-[acyl-carrier protein] (n-C16:1) + Diphosphate  (cytosol)
   Genes: WP_040837816.1 or WP_051163406.1

44. Acyl-[acyl-carrier-protein] synthetase  (n-C18:1) (AACPS5)
   Acyl carrier protein + ATP + Octadecenoate (n-C18:1) → AMP + Cis-octadec-11-enoyl-[acyl-carrier protein] (n-C18:1) + Diphosphate  (cytosol)
   Genes: WP_040837816.1 or WP_051163406.1

45. Acyl-[acyl-carrier-protein] synthetase  (n-C18:0) (AACPS6), EC 6.2.1.20
   Acyl carrier protein + ATP + Octadecanoate (n-C18:0) → AMP + Octadecanoyl-ACP (n-C18:0ACP) + Diphosphate  (cytosol)
   Genes: WP_040837816.1 or WP_051163406.1

46. Acyl-[acyl-carrier-protein] synthetase  (n-C12:0) (AACPS7), EC 6.2.1.
   Acyl carrier protein + ATP + Dodecanoate (n-C12:0) → AMP + Dodecanoyl-ACP (n-C12:0ACP) + Diphosphate  (cytosol)
   Genes: WP_040837816.1 or WP_051163406.1

47. Acyl-[acyl-carrier-protein] synthetase  (n-C10:0) (AACPS8), EC 6.2.1.20
   Acyl carrier protein + ATP + Decanoate (n-C10:0) → AMP + Decanoyl-ACP (n-C10:0ACP) + Diphosphate  (cytosol)
   Genes: WP_040837816.1 or WP_051163406.1

48. Acyl-[acyl-carrier-protein] synthetase  (n-C8:0) (AACPS9), EC 6.2.1.
   Acyl carrier protein + ATP + Octanoate (n-C8:0) → AMP + Octanoyl-ACP (n-C8:0ACP) + Diphosphate  (cytosol)
   Genes: WP_040837816.1 or WP_051163406.1

49. Trans-2-decenoyl-ACP isomerase (T2DECAI)
   Trans-Dec-2-enoyl-[acyl-carrier protein] ⇌ Cis-dec-3-enoyl-[acyl-carrier protein] (n-C10:1)  (cytosol)

50. 3-oxoacyl-[acyl-carrier-protein] synthase (n-C12:1) (3OAS121), EC 2.3.1.41
   Cis-dec-3-enoyl-[acyl-carrier protein] (n-C10:1) + H+ + Malonyl-[acyl-carrier protein] → 3-oxo-cis-dodec-5-enoyl-[acyl-carrier protein] + Acyl carrier protein + CO2  (cytosol)
   Genes: WP_040838857.1

51. 3-oxoacyl-[acyl-carrier-protein] reductase (n-C12:1) (3OAR121), EC 1.1.1.100
   3-oxo-cis-dodec-5-enoyl-[acyl-carrier protein] + H+ + NADPH → (R)-3-hydroxy-cis-dodec-5-enoyl-[acyl-carrier protein] + NADP+  (cytosol)
   Genes: WP_040834371.1 or WP_040834952.1 or WP_040840312.1 or WP_040841382.1 or WP_040841892.1 or WP_083864518.1

52. 3-hydroxyacyl-[acyl-carrier-protein] dehydratase (n-C12:1) (3HAD121), EC 4.2.1.61
   (R)-3-hydroxy-cis-dodec-5-enoyl-[acyl-carrier protein] → H2O + Trans-3-cis-5-dodecenoyl-[acyl-carrier protein]  (cytosol)

53. Enoyl-[acyl-carrier-protein] reductase (NADH) (n-C12:1) (EAR121x), EC 1.3.1.9
   H+ + NADH + Trans-3-cis-5-dodecenoyl-[acyl-carrier protein] → Cis-dodec-5-enoyl-[acyl-carrier protein] (n-C12:1) + NAD+  (cytosol)
   Genes: WP_040839228.1

54. 3-oxoacyl-[acyl-carrier-protein] synthase (n-C14:1) (3OAS141), EC 2.3.1.41
   Cis-dodec-5-enoyl-[acyl-carrier protein] (n-C12:1) + H+ + Malonyl-[acyl-carrier protein] → 3-oxo-cis-myristol-7-eoyl-[acyl-carrier protein] + Acyl carrier protein + CO2  (cytosol)
   Genes: WP_040838857.1

55. 3-oxoacyl-[acyl-carrier-protein] reductase (n-C14:1) (3OAR141), EC 1.1.1.100
   3-oxo-cis-myristol-7-eoyl-[acyl-carrier protein] + H+ + NADPH → (R)-3-hydroxy-cis-myristol-7-eoyl-[acyl-carrier protein] + NADP+  (cytosol)
   Genes: WP_040834371.1 or WP_040834952.1 or WP_040840312.1 or WP_040841382.1 or WP_040841892.1 or WP_083864518.1

56. 3-hydroxyacyl-[acyl-carrier-protein] dehydratase (n-C14:1) (3HAD141), EC 4.2.1.61
   (R)-3-hydroxy-cis-myristol-7-eoyl-[acyl-carrier protein] → H2O + Trans-3-cis-7-myristoleoyl-[acyl-carrier protein]  (cytosol)

57. Enoyl-[acyl-carrier-protein] reductase (NADH) (n-C14:1) (EAR141x), EC 1.3.1.9
   H+ + NADH + Trans-3-cis-7-myristoleoyl-[acyl-carrier protein] → NAD+ + Cis-tetradec-7-enoyl-[acyl-carrier protein] (n-C14:1)  (cytosol)
   Genes: WP_040839228.1

58. D-alanine-D-alanine ligase (reversible) (ALAALAr), EC 6.3.2.4
   2 D-Alanine + ATP ⇌ ADP + D-Alanyl-D-alanine + H+ + Phosphate  (cytosol)
   Genes: WP_086009015.1

59. UDP-N-acetylmuramoyl-L-alanyl-D-glutamyl-meso-2,6-diaminopimeloyl-D-alanyl-D-alanine synthetase (UGMDDS), EC 6.3.2.10
   D-Alanyl-D-alanine + ATP + UDP-N-acetylmuramoyl-L-alanyl-D-gamma-glutamyl-meso-2,6-diaminopimelate → ADP + H+ + Phosphate + UDP-N-acetylmuramoyl-L-alanyl-D-glutamyl-meso-2,6-diaminopimeloyl-D-alanyl-D-alanine  (cytosol)
   Genes: WP_040834509.1

60. Phospho-N-acetylmuramoyl-pentapeptide-transferase (meso-2,6-diaminopimelate) (PAPPT3), EC 2.7.8.13
   Undecaprenyl phosphate + UDP-N-acetylmuramoyl-L-alanyl-D-glutamyl-meso-2,6-diaminopimeloyl-D-alanyl-D-alanine → Undecaprenyl-diphospho-N-acetylmuramoyl-L-alanyl-D-glutamyl-meso-2,6-diaminopimeloyl-D-alanyl-D-alanine + UMP  (cytosol)
   Genes: WP_040834510.1

61. UDP-N-acetylglucosamine-N-acetylmuramyl-(pentapeptide)pyrophosphoryl-undecaprenol N-acetylglucosamine transferase (UAGPT3), EC 2.4.1.227
   UDP-N-acetyl-D-glucosamine + Undecaprenyl-diphospho-N-acetylmuramoyl-L-alanyl-D-glutamyl-meso-2,6-diaminopimeloyl-D-alanyl-D-alanine → H+ + Undecaprenyl-diphospho-N-acetylmuramoyl-(N-acetylglucosamine)-L-ala-D-glu-meso-2,6-diaminopimeloyl-D-ala-D-ala + UDP  (cytosol)
   Genes: WP_040834512.1

62. Ethanolamine ammonia-lyase (ETHAAL), EC 4.3.1.7
   Ethanolamine → Acetaldehyde + Ammonium  (cytosol)

63. Fatty-acid-CoA ligase (decanoate transport via vectoral Co-A coupling) (FACOAL100t2pp)
   ATP [cytosol] + CoA [cytosol] + Decanoate (n-C10:0) [periplasm] + H+ [periplasm] → AMP [cytosol] + Decanoyl-CoA (n-C10:0CoA) [cytosol] + H+ [cytosol] + Diphosphate [cytosol]
   Genes: WP_040833519.1 or WP_040834951.1 or WP_040834978.1 or WP_040836158.1 or WP_040837417.1 or WP_051163641.1 or WP_083865078.1

64. Fatty-acid-CoA thioesterase (decanoate) (FACOAE100), EC 3.1.2.2
   Decanoyl-CoA (n-C10:0CoA) + H2O → CoA + Decanoate (n-C10:0) + H+  (cytosol)
   Genes: WP_051163422.1

65. Fatty-acid-CoA ligase (dodecanoate transport via vectoral Co-A coupling) (FACOAL120t2pp)
   ATP [cytosol] + CoA [cytosol] + Dodecanoate (n-C12:0) [periplasm] + H+ [periplasm] → AMP [cytosol] + Dodecanoyl-CoA (n-C12:0CoA) [cytosol] + H+ [cytosol] + Diphosphate [cytosol]
   Genes: WP_040833519.1 or WP_040834951.1 or WP_040834978.1 or WP_040836158.1 or WP_040837417.1 or WP_051163641.1 or WP_083865078.1

66. Fatty-acid-CoA thioesterase (dodecanoate) (FACOAE120), EC 3.1.2.2
   Dodecanoyl-CoA (n-C12:0CoA) + H2O → CoA + Dodecanoate (n-C12:0) + H+  (cytosol)
   Genes: WP_051163422.1

67. Fatty-acid-CoA ligase (tetradecanoate transport via vectoral Co-A coupling) (FACOAL140t2pp)
   ATP [cytosol] + CoA [cytosol] + H+ [periplasm] + Tetradecanoate (n-C14:0) [periplasm] → AMP [cytosol] + H+ [cytosol] + Diphosphate [cytosol] + Tetradecanoyl-CoA (n-C14:0CoA) [cytosol]
   Genes: WP_040833519.1 or WP_040834951.1 or WP_040834978.1 or WP_040836158.1 or WP_040837417.1 or WP_051163641.1 or WP_083865078.1

68. Fatty-acid-CoA thioesterase (tetradecanoate) (FACOAE140), EC 3.1.2.2
   H2O + Tetradecanoyl-CoA (n-C14:0CoA) → CoA + H+ + Tetradecanoate (n-C14:0)  (cytosol)
   Genes: WP_040834735.1 or WP_051162457.1 or WP_051163422.1

69. Fatty-acid-CoA ligase (tetradecenoate transport via vectoral Co-A coupling) (FACOAL141t2pp)
   ATP [cytosol] + CoA [cytosol] + H+ [periplasm] + Tetradecenoate (n-C14:1) [periplasm] → AMP [cytosol] + H+ [cytosol] + Diphosphate [cytosol] + Tetradecenoyl-CoA (n-C14:1CoA) [cytosol]
   Genes: WP_040833519.1 or WP_040834951.1 or WP_040834978.1 or WP_040836158.1 or WP_040837417.1 or WP_051163641.1 or WP_083865078.1

70. Fatty-acid-CoA thioesterase (tetradecenoate) (FACOAE141)
   H2O + Tetradecenoyl-CoA (n-C14:1CoA) → CoA + H+ + Tetradecenoate (n-C14:1)  (cytosol)
   Genes: WP_051163422.1

71. Fatty-acid-CoA ligase (hexadecanoate transport via vectoral Co-A coupling) (FACOAL160t2pp)
   ATP [cytosol] + CoA [cytosol] + H+ [periplasm] + Hexadecanoate (n-C16:0) [periplasm] → AMP [cytosol] + H+ [cytosol] + Palmitoyl-CoA (n-C16:0CoA) [cytosol] + Diphosphate [cytosol]
   Genes: WP_040833519.1 or WP_040834951.1 or WP_040834978.1 or WP_040836158.1 or WP_040837417.1 or WP_051163641.1 or WP_083865078.1

72. Fatty-acid-CoA thioesterase (hexadecanoate) (FACOAE160), EC 3.1.2.22
   H2O + Palmitoyl-CoA (n-C16:0CoA) → CoA + H+ + Hexadecanoate (n-C16:0)  (cytosol)
   Genes: WP_040834735.1 or WP_051162457.1 or WP_051163422.1

73. Fatty-acid-CoA ligase (hexadecenoate transport via vectoral Co-A coupling) (FACOAL161t2pp)
   ATP [cytosol] + CoA [cytosol] + H+ [periplasm] + Hexadecenoate (n-C16:1) [periplasm] → AMP [cytosol] + H+ [cytosol] + Hexadecenoyl-CoA (n-C16:1CoA) [cytosol] + Diphosphate [cytosol]
   Genes: WP_040833519.1 or WP_040834951.1 or WP_040834978.1 or WP_040836158.1 or WP_040837417.1 or WP_051163641.1 or WP_083865078.1

74. Fatty-acid-CoA thioesterase (hexadecenoate) (FACOAE161)
   H2O + Hexadecenoyl-CoA (n-C16:1CoA) → CoA + H+ + Hexadecenoate (n-C16:1)  (cytosol)
   Genes: WP_051162457.1 or WP_051163422.1

75. Fatty-acid-CoA ligase (octadecanoate transport via vectoral Co-A coupling) (FACOAL180t2pp)
   ATP [cytosol] + CoA [cytosol] + H+ [periplasm] + Octadecanoate (n-C18:0) [periplasm] → AMP [cytosol] + H+ [cytosol] + Diphosphate [cytosol] + Stearoyl-CoA (n-C18:0CoA) [cytosol]
   Genes: WP_040833519.1 or WP_040834951.1 or WP_040834978.1 or WP_040836158.1 or WP_040837417.1 or WP_051163641.1 or WP_083865078.1

76. Fatty-acid-CoA thioesterase (octadecanoate) (FACOAE180), EC 3.1.2.2
   H2O + Stearoyl-CoA (n-C18:0CoA) → CoA + H+ + Octadecanoate (n-C18:0)  (cytosol)
   Genes: WP_040834735.1 or WP_051163422.1

77. Fatty-acid-CoA ligase (octadecenoate transport via vectoral Co-A coupling) (FACOAL181t2pp)
   ATP [cytosol] + CoA [cytosol] + H+ [periplasm] + Octadecenoate (n-C18:1) [periplasm] → AMP [cytosol] + H+ [cytosol] + Octadecenoyl-CoA (n-C18:1CoA) [cytosol] + Diphosphate [cytosol]
   Genes: WP_040833519.1 or WP_040834951.1 or WP_040834978.1 or WP_040836158.1 or WP_040837417.1 or WP_051163641.1 or WP_083865078.1

78. Fatty-acid-CoA thioesterase (octadecenoate) (FACOAE181)
   H2O + Octadecenoyl-CoA (n-C18:1CoA) → CoA + H+ + Octadecenoate (n-C18:1)  (cytosol)
   Genes: WP_051163422.1

79. Fatty-acid-CoA ligase (hexanoate transport via vectoral Co-A coupling) (FACOAL60t2pp)
   ATP [cytosol] + CoA [cytosol] + H+ [periplasm] + Hexanoate (n-C6:0) [periplasm] → AMP [cytosol] + H+ [cytosol] + Hexanoyl-CoA (n-C6:0CoA) [cytosol] + Diphosphate [cytosol]
   Genes: WP_040833519.1 or WP_040834951.1 or WP_040834978.1 or WP_040836158.1 or WP_040837417.1 or WP_051163641.1 or WP_083865078.1

80. Fatty-acid-CoA thioesterase (hexanoate) (FACOAE60)
   H2O + Hexanoyl-CoA (n-C6:0CoA) → CoA + H+ + Hexanoate (n-C6:0)  (cytosol)
   Genes: WP_051163422.1

81. Fatty-acid-CoA ligase (octanoate transport via vectoral Co-A coupling) (FACOAL80t2pp)
   ATP [cytosol] + CoA [cytosol] + H+ [periplasm] + Octanoate (n-C8:0) [periplasm] → AMP [cytosol] + H+ [cytosol] + Octanoyl-CoA (n-C8:0CoA) [cytosol] + Diphosphate [cytosol]
   Genes: WP_040833519.1 or WP_040834951.1 or WP_040834978.1 or WP_040836158.1 or WP_040837417.1 or WP_051163641.1 or WP_083865078.1

82. Fatty-acid-CoA thioesterase (octanoate) (FACOAE80)
   H2O + Octanoyl-CoA (n-C8:0CoA) → CoA + H+ + Octanoate (n-C8:0)  (cytosol)
   Genes: WP_051163422.1

83. Glucosamine-1-phosphate N-acetyltransferase (G1PACT), EC 2.3.1.157
   Acetyl-CoA + D-Glucosamine 1-phosphate → N-Acetyl-D-glucosamine 1-phosphate + CoA + H+  (cytosol)
   Genes: WP_040838010.1 or WP_040840450.1

84. UDP-N-acetylglucosamine diphosphorylase (UAGDP), EC 2.7.7.23
   N-Acetyl-D-glucosamine 1-phosphate + H+ + UTP → Diphosphate + UDP-N-acetyl-D-glucosamine  (cytosol)
   Genes: WP_040838010.1 or WP_040840450.1

85. UDP-N-acetylglucosamine 1-carboxyvinyltransferase (UAGCVT), EC 2.5.1.7
   Phosphoenolpyruvate + UDP-N-acetyl-D-glucosamine → Phosphate + UDP-N-acetyl-3-O-(1-carboxyvinyl)-D-glucosamine  (cytosol)
   Genes: WP_040833822.1

86. UDP-N-acetylenolpyruvoylglucosamine reductase (UAPGR), EC 1.3.1.98
   H+ + NADPH + UDP-N-acetyl-3-O-(1-carboxyvinyl)-D-glucosamine → NADP+ + UDP-N-acetylmuramate  (cytosol)
   Genes: WP_083865184.1

87. UDP-N-acetylmuramoyl-L-alanine synthetase (UAMAS), EC 6.3.2.8
   L-Alanine + ATP + UDP-N-acetylmuramate → ADP + H+ + Phosphate + UDP-N-acetylmuramoyl-L-alanine  (cytosol)
   Genes: WP_051161970.1

88. UDP-N-acetylmuramoyl-L-alanyl-D-glutamate synthetase (UAMAGS), EC 6.3.2.9
   ATP + D-Glutamate + UDP-N-acetylmuramoyl-L-alanine → ADP + H+ + Phosphate + UDP-N-acetylmuramoyl-L-alanyl-D-glutamate  (cytosol)
   Genes: WP_040834693.1

89. UDP-N-acetylmuramoyl-L-alanyl-D-glutamyl-meso-2,6-diaminopimelate synthetase (UAAGDS), EC 6.3.2.13
   Meso-2,6-Diaminoheptanedioate + ATP + UDP-N-acetylmuramoyl-L-alanyl-D-glutamate → ADP + H+ + Phosphate + UDP-N-acetylmuramoyl-L-alanyl-D-gamma-glutamyl-meso-2,6-diaminopimelate  (cytosol)
   Genes: WP_083864438.1 or WP_083864761.1

90. Alpha-D-glucose cytidylyltransferase (G1PCTYT), EC 2.7.7.33
   CTP + D-Glucose 1-phosphate + H+ ⇌ Diphosphate + CDP-glucose  (cytosol)
   Genes: WP_040834625.1

91. CDP glucose 4 6 dehydratase (CDPGLC46DH), EC 4.2.1.45
   CDP-glucose → H2O + CDP-4-dehydro-6-deoxy-D-glucose  (cytosol)

92. CDP 4 dehydro 6 deoxyglucose reductase (CDP4D6DGLCRx)
   H+ + NADH + CDP-4-dehydro-6-deoxy-D-glucose → H2O + NAD+ + CDP-4-dehydro-3-6-dideoxy-D-glucose  (cytosol)

93. CDP abequose synthase (CDPABEQS)
   H+ + NADH + CDP-4-dehydro-3-6-dideoxy-D-glucose → NAD+ + CDP-abequose  (cytosol)

94. Glucose-1-phosphate thymidylyltransferase (G1PTT), EC 2.7.7.24
   DTTP + D-Glucose 1-phosphate + H+ → DTDPglucose + Diphosphate  (cytosol)
   Genes: WP_040832838.1 or WP_040834625.1

95. DTDPglucose 4,6-dehydratase (TDPGDH), EC 4.2.1.46
   DTDPglucose → DTDP-4-dehydro-6-deoxy-D-glucose + H2O  (cytosol)
   Genes: WP_040832841.1

96. DTDP-4-dehydrorhamnose 3,5-epimerase (TDPDRE), EC 5.1.3.13
   DTDP-4-dehydro-6-deoxy-D-glucose → DTDP-4-dehydro-6-deoxy-L-mannose  (cytosol)
   Genes: WP_040832836.1 or WP_040834627.1

97. DTDP-4-dehydrorhamnose reductase (TDPDRR), EC 1.1.1.133
   DTDP-4-dehydro-6-deoxy-L-mannose + H+ + NADPH → DTDP-L-rhamnose + NADP+  (cytosol)
   Genes: WP_051162883.1

98. UTP-glucose-1-phosphate uridylyltransferase (irreversible) (GALUi), EC 2.7.7.9
   D-Glucose 1-phosphate + H+ + UTP → Diphosphate + UDPglucose  (cytosol)
   Genes: WP_040834526.1 or WP_051163015.1

99. UDPglucose 6-dehydrogenase (UDPGD), EC 1.1.1.22
   H2O + 2 NAD+ + UDPglucose → 3 H+ + 2 NADH + UDP-D-glucuronate  (cytosol)
   Genes: WP_040839005.1 or WP_040840179.1 or WP_051162483.1

100. Glutamine-fructose-6-phosphate transaminase (GF6PTA), EC 2.6.1.16
   D-Fructose 6-phosphate + L-Glutamine → D-Glucosamine 6-phosphate + L-Glutamate  (cytosol)
   Genes: WP_040837946.1

101. Glutamate racemase (GLUR), EC 5.1.1.3
   D-Glutamate ⇌ L-Glutamate  (cytosol)
   Genes: WP_040838367.1

102. Myo-inositol 1-phosphatase (MI1PP), EC 3.1.3.25
   H2O + 1D-myo-Inositol 1-phosphate → Myo-Inositol + Phosphate  (cytosol)
   Genes: WP_040834589.1 or WP_040837396.1 or WP_086009006.1

103. O-antigen Acetyl-Transferase (OACT)
   Acetyl-CoA + Undecaprenyl diphosphate galactose-rhamnose-mannose-abequose → CoA + Undecaprenyl diphosphate galactose-rhamnose-mannose-abequose-acetyl  (cytosol)

104. Undecaprenyl-diphosphatase (UDCPDP)
   H2O + Undecaprenyl diphosphate → H+ + Phosphate + Undecaprenyl phosphate  (cytosol)
   Genes: WP_040835635.1 or WP_083865134.1 or WP_083865421.1

105. Undecaprenyl-diphosphatase (periplasm) (UDCPDPex)
   H2O + Undecaprenyl diphosphate → H+ + Phosphate + Undecaprenyl phosphate  (extracellular space)
   Genes: WP_083865421.1

106. GDP-mannose phyrophosphatase (GDPMNP), EC 3.6.1.21
   GDP-D-mannose + H2O → GMP + 2 H+ + D-Mannose 1-phosphate  (cytosol)

107. Mannose-1-phosphate guanylyltransferase (GDP) (MAN1PT2), EC 2.7.7.22
   GDP + H+ + D-Mannose 1-phosphate → GDP-D-mannose + Phosphate  (cytosol)
   Genes: WP_040837541.1

Genes: WP_040834371.1, WP_040834952.1, WP_040840312.1, WP_040841382.1, WP_040841892.1, WP_083864518.1, WP_040838857.1, WP_040837816.1, WP_051163406.1, WP_086009015.1, WP_040839228.1, WP_051163422.1, WP_040834735.1, WP_051162457.1, WP_040833519.1, WP_040834951.1, WP_040834978.1, WP_040836158.1, WP_040837417.1, WP_051163641.1, WP_083865078.1, WP_040838010.1, WP_040840450.1, WP_040834625.1, WP_040832838.1, WP_040834526.1, WP_051163015.1, WP_040837946.1, WP_040838367.1, WP_040837541.1, WP_040834589.1, WP_040837396.1, WP_086009006.1, WP_040834510.1, WP_040832836.1, WP_040834627.1, WP_051162883.1, WP_040832841.1, WP_083864438.1, WP_083864761.1, WP_040833822.1, WP_040834512.1, WP_040834693.1, WP_051161970.1, WP_083865184.1, WP_040835635.1, WP_083865134.1, WP_083865421.1, WP_040839005.1, WP_040840179.1, WP_051162483.1, WP_040834509.1